Organism: Oceanicella actignis. Proteins placed by automatic annotation (unreviewed entries).

Sub-pathway: phenylpyruvate from prephenate
Step 1 of 1: prephenate dehydratase (EC 4.2.1.51). Genes: SAMN05216200_102234 (A0A1M7SCV1)
  prephenate + H(+) = 3-phenylpyruvate + CO2 + H2O [RHEA:21648]

Pathway: L-phenylalanine biosynthesis (amino-acid biosynthesis) in Oceanicella actignis.
